# Bacterial secretion system - Psychroserpens ponticola
KEGG pathway ppon03070
Organism: Psychroserpens ponticola (Prokaryotes > Bacteria > Bacteroidota > Psychroserpens)
Projected from a reference pathway through KEGG orthologs, so not all of it need apply to this organism.
Class: Environmental Information Processing > Membrane transport

[Genes]
MUN68_000265: TolC family protein [K12340]
MUN68_000880: TolC family protein [K12340]
MUN68_002050: TolC family protein [K12340]
MUN68_002220: TolC family protein [K12340]
MUN68_005180: TolC family protein [K12340]
MUN68_006570: TolC family protein [K12340]
secDF (MUN68_002765): protein translocase subunit SecDF [K12257]
secE (MUN68_012040): preprotein translocase subunit SecE [K03073]
secG (MUN68_001950): preprotein translocase subunit SecG [K03075]
secY (MUN68_002470): preprotein translocase subunit SecY [K03076]
yajC (MUN68_003955): preprotein translocase subunit YajC [K03210]
yidC (MUN68_003070): membrane protein insertase YidC [K03217]
secA (MUN68_003180): preprotein translocase subunit SecA [K03070; EC 7.4.2.8]
ftsY (MUN68_012775): signal recognition particle-docking protein FtsY [K03110]
ffh (MUN68_002665): signal recognition particle protein [K03106; EC 3.6.5.4]
MUN68_013380: twin-arginine translocase TatA/TatE family subunit [K03116]
MUN68_016555: twin-arginine translocase TatA/TatE family subunit [K03116]
tatC (MUN68_003450): twin-arginine translocase subunit TatC [K03118]
